L-leucine degradation in Punica granatum

Class: Amino-acid degradation. Proteins placed by automatic annotation (unreviewed entries).

Sub-pathway: (S)-3-hydroxy-3-methylglutaryl-CoA from 3-isovaleryl-CoA
Step 2 of 3: methylcrotonoyl-CoA carboxylase (EC 6.4.1.4). Genes: CRG98_024035 (A0A2I0JH12), LOC116206071 (A0A6P8DDM3)
  3-methylbut-2-enoyl-CoA + hydrogencarbonate + ATP = 3-methyl-(2E)-glutaconyl-CoA + ADP + phosphate + H(+) [RHEA:13589]
